L-serine biosynthesis in Anaerotruncus colihominis DSM 17241

Class: Amino-acid biosynthesis. Proteins placed by automatic annotation (unreviewed entries).

Sub-pathway: L-serine from 3-phospho-D-glycerate
Step 2 of 3: phosphoserine transaminase (EC 2.6.1.52). Genes: serC (ANACOL_02681, B0PD18)
  O-phospho-L-serine + 2-oxoglutarate = 3-phosphooxypyruvate + L-glutamate [RHEA:14329]
  4-(phosphooxy)-L-threonine + 2-oxoglutarate = (R)-3-hydroxy-2-oxo-4-phosphooxybutanoate + L-glutamate [RHEA:16573]
